Organism: Cardamine hirsuta
Source: MapMan bin assignment (PLAZA 5.0)

Genes assigned to this bin (7):
CARHR005560, CARHR068940, CARHR072090, CARHR125010, CARHR247690, CARHR247810, CARHR256620

MapMan bin: RNA biosynthesis > transcriptional regulation > C2C2 transcription factor superfamily > transcription factor (BBX-DBB)
Identifier: 15.5.1.1
Parent bin: RNA biosynthesis > transcriptional regulation > C2C2 transcription factor superfamily
